# Nutrient uptake > phosphorus assimilation > phosphate uptake > phosphate transporter (PHO1)

Organism: Capsicum annuum
Source: MapMan bin assignment (PLAZA 5.0)

Genes assigned to this bin (8):
- CAN.G797.3
- CAN.G964.4
- CAN.G206.173
- CAN.G220.41
- CAN.G206.172
- CAN.G184.65
- CAN.G206.174
- CAN.G964.5

Identifier: 25.3.2.2
Parent bin: Nutrient uptake > phosphorus assimilation > phosphate uptake
